A KEGG organism pathway
Organism: Marinomonas rhizomae (Prokaryotes > Bacteria > other Gammaproteobacteria > Marinomonas)
The steps and any description are KEGG's general ones. This genome's genes are matched to them by orthology.
Only part of this genome's gene assignments is listed here.

## Reactions
- UDP-N-acetyl-alpha-D-glucosamine => UDP-3-O-(3-hydroxytetradecanoyl)-N-acetylglucosamine. (3R)-3-Hydroxytetradecanoyl-[acyl-carrier protein] + UDP-N-acetyl-alpha-D-glucosamine <=> Acyl-carrier protein + UDP-3-O-(3-hydroxytetradecanoyl)-N-acetylglucosamine (R04567, EC 2.3.1.129). Catalysed by UDP-N-acetylglucosamine acyltransferase: lpxA (KDW99_05515).
- UDP-3-O-(3-hydroxytetradecanoyl)-D-glucosamine => UDP-2,3-bis(3-hydroxytetradecanoyl)glucosamine. UDP-3-O-(3-hydroxytetradecanoyl)-D-glucosamine + (3R)-3-Hydroxytetradecanoyl-[acyl-carrier protein] <=> UDP-2,3-bis(3-hydroxytetradecanoyl)glucosamine + Acyl-carrier protein (R04550, EC 2.3.1.191). Catalysed by UDP-3-O-[3-hydroxymyristoyl] glucosamine N-acyltransferase: lpxD (KDW99_05505).
- UDP-2,3-bis(3-hydroxytetradecanoyl)glucosamine + Lipid X => Lipid A disaccharide. UDP-2,3-bis(3-hydroxytetradecanoyl)glucosamine + Lipid X <=> UDP + Lipid A disaccharide (R04606, EC 2.4.1.182). Catalysed by lipid-A-disaccharide synthase: lpxB (KDW99_05520).
- Lauroyl-KDO2-lipid IV(A) => KDO2-lipid A. Tetradecanoyl-[acp] + Lauroyl-KDO2-lipid IV(A) <=> KDO2-lipid A + Acyl-carrier protein (R05075, EC 2.3.1.243). Catalysed by lauroyl-Kdo2-lipid IVA myristoyltransferase: lpxM (KDW99_00275).
- 3-Deoxy-D-manno-octulosonyl-lipid IV(A) => 4-O-Phospho-alpha-Kdo-(2->6)-lipid IVA. 3-Deoxy-D-manno-octulosonyl-lipid IV(A) + ATP <=> 4-O-Phospho-alpha-Kdo-(2->6)-lipid IVA + ADP (R09767, EC 2.7.1.166). Catalysed by 3-deoxy-D-manno-octulosonic acid kinase: KDW99_12755.
- (9Z)-Hexadec-9-enoyl-KDO2-lipid IV(A) => Palmitoleoyl-myristoyl-KDO2-lipid A. Tetradecanoyl-[acp] + (9Z)-Hexadec-9-enoyl-KDO2-lipid IV(A) <=> Palmitoleoyl-myristoyl-KDO2-lipid A + Acyl-carrier protein (R12197, EC 2.3.1.243). Catalysed by lauroyl-Kdo2-lipid IVA myristoyltransferase: lpxM.

The pathway described above: Lipopolysaccharide biosynthesis - Marinomonas rhizomae
KEGG pathway mrhi00540
Class: Metabolism > Glycan biosynthesis and metabolism

Lipopolysaccharide (LPS) is the major component of the outer membrane of Gram-negative bacteria consisting of three domains: a hydrophobic anchor called lipid A, a non-repeating core oligosaccharide (OS) and a repetitive glycan polymer called O-antigen or O-polysaccharide (O-PS). The enzymes for the biosynthesis of lipid A are well conserved among Gram-negative bacterial species. The core OS connecting lipid A with O-antigen is divided into inner and outer parts. Five core types, K-12 and R1-R4, are identified in Escherichia coli, with the common inner part composed of Kdo (ketodeoxyoctulosonic acid) and Hep (heptose) residues and the outer part made of various sugar residues. O-antigen is the most variable part used for serotyping of pathogenic Escherichia coli, where about 170 types are known. All three domains are involved in toxicity, pathogenicity, antimicrobial resistance and other activities.

## Modules complete in this genome
- KDO2-lipid A biosynthesis, Raetz pathway, LpxL-LpxM type (M00060)
